Organism: Fusarium tjaetaba. Proteins placed by automatic annotation (unreviewed entries).

Member: 3-hydroxyisobutyrate dehydrogenase (EC 1.1.1.31). Genes: FTJAE_6663 (A0A8H5VSZ1)
  3-hydroxy-2-methylpropanoate + NAD(+) = 2-methyl-3-oxopropanoate + NADH + H(+) [RHEA:17681]

Pathway: L-valine degradation (amino-acid degradation) in Fusarium tjaetaba.
